Organism: Rhodocytophaga rosea. Proteins placed by automatic annotation (unreviewed entries).

Member: 6-carboxytetrahydropterin synthase (EC 4.1.2.50). Genes: GXP67_10535 (A0A6C0GH72), GXP67_34175 (A0A6C0GT52)
  7,8-dihydroneopterin 3'-triphosphate + H2O = 6-carboxy-5,6,7,8-tetrahydropterin + triphosphate + acetaldehyde + 2 H(+) [RHEA:27966]
Member: 7-carboxy-7-deazaguanine synthase (EC 4.3.99.3). Genes: queE (GXP67_09140, A0A6C0GVP5)
  6-carboxy-5,6,7,8-tetrahydropterin + H(+) = 7-carboxy-7-carbaguanine + NH4(+) [RHEA:27974]

Pathway: 7-cyano-7-deazaguanine biosynthesis (purine metabolism) in Rhodocytophaga rosea.
